Organism: Zea mays
Source: MapMan bin assignment (PLAZA 5.0)

Genes assigned to this bin (104):
- LOC109943557
- LOC109943776 (ocs element-binding factor 1-like)
- LOC100191211 (uncharacterized LOC100191211)
- LOC100192709 (uncharacterized LOC100192709)
- LOC103639220
- LOC103640770 (light-inducible protein CPRF2)
- bZIP45 (light-inducible protein CPRF-2)
- LOC100285024 (transcription factor RF2b)
- LOC100383382 (uncharacterized LOC100383382)
- LOC100285149 (ABA response element binding factor)
- Zm00001eb107950
- LOC103644073 (uncharacterized LOC103644073)
- LOC100502357 (basic leucine-zipper 52)
- LOC100272272 (uncharacterized LOC100272272)
- Zm00001eb103600
- LOC103644180
- LOC103654746 (basic leucine zipper 19)
- LOC100274522 (uncharacterized LOC100274522)
- LOC103625846 (ocs element-binding factor 1-like)
- LOC100193967 (uncharacterized LOC100193967)
- LOC100284034 (uncharacterized LOC100284034)
- Zm00001eb024760
- LOC100216655
- Zm00001eb110200
- LOC100280864 (uncharacterized LOC100280864)
- LOC103636447
- LOC103654950 (transcription factor HBP-1a)
- LOC103654461 (basic leucine zipper 43)
- Zm00001eb032870
- LOC107275238
- LOC100286318 (uncharacterized LOC100286318)
- LOC100283578 (uncharacterized LOC100283578)
- LOC103651916 (transcriptional activator TAF-1-like)
- LOC542309 (G-box binding factor 1)
- LOC100280215
- LOC542466 (maize Em binding protein-1a)
- Zm00001eb299280
- LOC100281065 (uncharacterized LOC100281065)
- LOC100272663 (uncharacterized LOC100272663)
- LOC100283911 (uncharacterized LOC100283911)
- LOC100273609 (uncharacterized LOC100273609)
- LOC542700 (low temperature-induced protein15)
- LOC100037791 (uncharacterized LOC100037791)
- LOC100285282 (uncharacterized LOC100285282)
- LOC103644612
- LOC100285782 (uncharacterized LOC100285782)
- LOC100193697 (uncharacterized LOC100193697)
- LOC103654423 (transcription factor RF2a)
- LOC100384258 (uncharacterized LOC100384258)
- LOC100192650 (uncharacterized LOC100192650)
- LOC103631376
- LOC100282182 (uncharacterized LOC100282182)
- Zm00001eb058040
- LOC100191786 (uncharacterized LOC100191786)
- Zm00001eb038010
- LOC100280716 (uncharacterized LOC100280716)
- Zm00001eb387600
- LOC103630819 (transcription factor HBP-1a)
- LOC100191233 (uncharacterized LOC100191233)
- LOC100382174 (uncharacterized LOC100382174)
- LOC103636641 (basic leucine zipper 6)
- LOC100283313 (uncharacterized LOC100283313)
- LOC103626765 (basic leucine zipper 8)
- LOC542704 (opaque2 heterodimerizing protein 1)
- LOC100193658 (uncharacterized LOC100193658)
- LOC103639594 (transcription factor RF2a)
- LOC100284582 (uncharacterized LOC100284582)
- LOC542188
- LOC100286001 (uncharacterized LOC100286001)
- LOC100279460 (uncharacterized LOC100279460)
- LOC100286334 (uncharacterized LOC100286334)
- LOC100193071 (uncharacterized LOC100193071)
- LOC100273514 (uncharacterized LOC100273514)
- LOC100191685 (uncharacterized LOC100191685)
- LOC103637889
- LOC103647515 (basic leucine zipper 43)
- Zm00001eb002010
- LOC100283747 (uncharacterized LOC100283747)
- LOC111274020 (uncharacterized LOC111274020)
- LOC100193330 (Transcription factor PosF21)
- LOC100502540 (ABRE binding protein)
- Zm00001eb132590
- Zm00001eb238570
- LOC542187 (DNA-binding protein EMBP-1)
- LOC100284949 (DNA-binding protein EMBP-1)
- LOC100282457 (uncharacterized LOC100282457)
- OBF1 (Ocs element-binding factor 1)
- LOC103626563 (transcription factor HBP-1a)
- LOC100286290 (uncharacterized LOC100286290)
- LOC100381716 (uncharacterized LOC100381716)
- Zm00001eb197160
- LOC103632894 (basic leucine zipper 8)
- LOC100502386 (uncharacterized LOC100502386)
- Zm00001eb413650
- LOC100216617 (uncharacterized LOC100216617)
- LOC103654051 (basic leucine zipper 8-like)
- LOC100281171 (uncharacterized LOC100281171)
- LOC100281685 (uncharacterized LOC100281685)
- LOC100501609 (uncharacterized LOC100501609)
- LOC100273140 (uncharacterized LOC100273140)
- LOC103627679
- LOC100275351 (Basic leucine zipper 25)
- Zm00001eb180760
- LOC542375 (opaque endosperm 2)

MapMan bin: RNA biosynthesis > transcriptional regulation > bZIP  transcription factor superfamily > transcription factor (bZIP)
Identifier: 15.5.4.1
Parent bin: RNA biosynthesis > transcriptional regulation > bZIP  transcription factor superfamily
